Galactose metabolism in Arthrobacter glacialis

Class: Carbohydrate metabolism. Proteins placed by automatic annotation (unreviewed entries).

Member: UDP-glucose--hexose-1-phosphate uridylyltransferase (EC 2.7.7.12). Genes: galT (CVS27_02735, A0A2S3ZZX7)
  alpha-D-galactose 1-phosphate + UDP-alpha-D-glucose = alpha-D-glucose 1-phosphate + UDP-alpha-D-galactose [RHEA:13989]
Member: UDP-glucose 4-epimerase (EC 5.1.3.2). Genes: galE (CVS27_05105, A0A2S4A0C9)
  UDP-alpha-D-glucose = UDP-alpha-D-galactose [RHEA:22168]
